One subsystem of ecModel_batch (Yeast-Species-GEMs, ec_Lachancea_fermentati_GEM), a genome-scale metabolic model of Lachancea fermentati: 794 reactions and 37 genes (part 5 of 7).

470. MLCL (2-18:1, 3-16:1, 4-16:1):PC (1-18:0, 2-16:1) acyltransferase, mitochondrial membrane, EC 2.3.1.23
   monolysocardiolipin (2-18:1, 3-16:1, 4-16:1) + phosphatidylcholine (1-18:0, 2-16:1) -> cardiolipin (1-16:1, 2-18:1, 3-16:1, 4-16:1) + 1-acylglycerophosphocholine (18:0)  (mitochondrial membrane)
   Genes: TAZ1 [A0A1G4MES9_LACFM]

471. MLCL (2-18:1, 3-16:1, 4-16:1):PC (1-18:1, 2-16:1) acyltransferase, mitochondrial membrane (reversible), EC 2.3.1.23
   cardiolipin (1-16:1, 2-18:1, 3-16:1, 4-16:1) + 1-acylglycerophosphocholine (18:1) -> monolysocardiolipin (2-18:1, 3-16:1, 4-16:1) + phosphatidylcholine (1-18:1, 2-16:1)  (mitochondrial membrane)
   Genes: TAZ1 [A0A1G4MES9_LACFM]

472. MLCL (2-18:1, 3-16:1, 4-16:1):PC (1-18:1, 2-16:1) acyltransferase, mitochondrial membrane, EC 2.3.1.23
   monolysocardiolipin (2-18:1, 3-16:1, 4-16:1) + phosphatidylcholine (1-18:1, 2-16:1) -> cardiolipin (1-16:1, 2-18:1, 3-16:1, 4-16:1) + 1-acylglycerophosphocholine (18:1)  (mitochondrial membrane)
   Genes: TAZ1 [A0A1G4MES9_LACFM]

473. MLCL (1-16:1, 2-18:1, 4-16:1):PC (1-16:0, 2-16:1) acyltransferase, mitochondrial membrane (reversible), EC 2.3.1.23
   cardiolipin (1-16:1, 2-18:1, 3-16:1, 4-16:1) + 1-acylglycerophosphocholine (16:0) -> monolysocardiolipin (1-16:1, 2-18:1, 4-16:1) + phosphatidylcholine (1-16:0, 2-16:1)  (mitochondrial membrane)
   Genes: TAZ1 [A0A1G4MES9_LACFM]

474. MLCL (1-16:1, 2-18:1, 4-16:1):PC (1-16:1, 2-16:1) acyltransferase, mitochondrial membrane, EC 2.3.1.23
   monolysocardiolipin (1-16:1, 2-18:1, 4-16:1) + phosphatidylcholine (1-16:1, 2-16:1) -> cardiolipin (1-16:1, 2-18:1, 3-16:1, 4-16:1) + 1-acylglycerophosphocholine (16:1)  (mitochondrial membrane)
   Genes: TAZ1 [A0A1G4MES9_LACFM]

475. MLCL (1-16:1, 2-18:1, 4-16:1):PC (1-16:1, 2-16:1) acyltransferase, mitochondrial membrane (reversible), EC 2.3.1.23
   cardiolipin (1-16:1, 2-18:1, 3-16:1, 4-16:1) + 1-acylglycerophosphocholine (16:1) -> monolysocardiolipin (1-16:1, 2-18:1, 4-16:1) + phosphatidylcholine (1-16:1, 2-16:1)  (mitochondrial membrane)
   Genes: TAZ1 [A0A1G4MES9_LACFM]

476. MLCL (1-16:1, 2-18:1, 4-16:1):PC (1-18:0, 2-16:1) acyltransferase, mitochondrial membrane, EC 2.3.1.23
   monolysocardiolipin (1-16:1, 2-18:1, 4-16:1) + phosphatidylcholine (1-18:0, 2-16:1) -> cardiolipin (1-16:1, 2-18:1, 3-16:1, 4-16:1) + 1-acylglycerophosphocholine (18:0)  (mitochondrial membrane)
   Genes: TAZ1 [A0A1G4MES9_LACFM]

477. MLCL (1-16:1, 2-18:1, 4-16:1):PC (1-18:0, 2-16:1) acyltransferase, mitochondrial membrane (reversible), EC 2.3.1.23
   cardiolipin (1-16:1, 2-18:1, 3-16:1, 4-16:1) + 1-acylglycerophosphocholine (18:0) -> monolysocardiolipin (1-16:1, 2-18:1, 4-16:1) + phosphatidylcholine (1-18:0, 2-16:1)  (mitochondrial membrane)
   Genes: TAZ1 [A0A1G4MES9_LACFM]

478. MLCL (1-16:1, 2-18:1, 4-16:1):PC (1-18:1, 2-16:1) acyltransferase, mitochondrial membrane, EC 2.3.1.23
   monolysocardiolipin (1-16:1, 2-18:1, 4-16:1) + phosphatidylcholine (1-18:1, 2-16:1) -> cardiolipin (1-16:1, 2-18:1, 3-16:1, 4-16:1) + 1-acylglycerophosphocholine (18:1)  (mitochondrial membrane)
   Genes: TAZ1 [A0A1G4MES9_LACFM]

479. MLCL (1-16:1, 2-18:1, 4-16:1):PC (1-18:1, 2-16:1) acyltransferase, mitochondrial membrane (reversible), EC 2.3.1.23
   cardiolipin (1-16:1, 2-18:1, 3-16:1, 4-16:1) + 1-acylglycerophosphocholine (18:1) -> monolysocardiolipin (1-16:1, 2-18:1, 4-16:1) + phosphatidylcholine (1-18:1, 2-16:1)  (mitochondrial membrane)
   Genes: TAZ1 [A0A1G4MES9_LACFM]

480. MLCL (1-16:1, 2-18:1, 4-16:1):PC (1-16:0, 2-18:1) acyltransferase, mitochondrial membrane, EC 2.3.1.23
   monolysocardiolipin (1-16:1, 2-18:1, 4-16:1) + phosphatidylcholine (1-16:0, 2-18:1) -> cardiolipin (1-16:1, 2-18:1, 3-18:1, 4-16:1) + 1-acylglycerophosphocholine (16:0)  (mitochondrial membrane)
   Genes: TAZ1 [A0A1G4MES9_LACFM]

481. MLCL (2-18:1, 3-18:1, 4-16:1):PC (1-16:0, 2-16:1) acyltransferase, mitochondrial membrane (reversible), EC 2.3.1.23
   cardiolipin (1-16:1, 2-18:1, 3-18:1, 4-16:1) + 1-acylglycerophosphocholine (16:0) -> monolysocardiolipin (2-18:1, 3-18:1, 4-16:1) + phosphatidylcholine (1-16:0, 2-16:1)  (mitochondrial membrane)
   Genes: TAZ1 [A0A1G4MES9_LACFM]

482. MLCL (2-18:1, 3-18:1, 4-16:1):PC (1-16:0, 2-16:1) acyltransferase, mitochondrial membrane, EC 2.3.1.23
   monolysocardiolipin (2-18:1, 3-18:1, 4-16:1) + phosphatidylcholine (1-16:0, 2-16:1) -> cardiolipin (1-16:1, 2-18:1, 3-18:1, 4-16:1) + 1-acylglycerophosphocholine (16:0)  (mitochondrial membrane)
   Genes: TAZ1 [A0A1G4MES9_LACFM]

483. MLCL (2-18:1, 3-18:1, 4-16:1):PC (1-16:1, 2-16:1) acyltransferase, mitochondrial membrane (reversible), EC 2.3.1.23
   cardiolipin (1-16:1, 2-18:1, 3-18:1, 4-16:1) + 1-acylglycerophosphocholine (16:1) -> monolysocardiolipin (2-18:1, 3-18:1, 4-16:1) + phosphatidylcholine (1-16:1, 2-16:1)  (mitochondrial membrane)
   Genes: TAZ1 [A0A1G4MES9_LACFM]

484. MLCL (2-18:1, 3-18:1, 4-16:1):PC (1-16:1, 2-16:1) acyltransferase, mitochondrial membrane, EC 2.3.1.23
   monolysocardiolipin (2-18:1, 3-18:1, 4-16:1) + phosphatidylcholine (1-16:1, 2-16:1) -> cardiolipin (1-16:1, 2-18:1, 3-18:1, 4-16:1) + 1-acylglycerophosphocholine (16:1)  (mitochondrial membrane)
   Genes: TAZ1 [A0A1G4MES9_LACFM]

485. MLCL (2-18:1, 3-18:1, 4-16:1):PC (1-18:0, 2-16:1) acyltransferase, mitochondrial membrane (reversible), EC 2.3.1.23
   cardiolipin (1-16:1, 2-18:1, 3-18:1, 4-16:1) + 1-acylglycerophosphocholine (18:0) -> monolysocardiolipin (2-18:1, 3-18:1, 4-16:1) + phosphatidylcholine (1-18:0, 2-16:1)  (mitochondrial membrane)
   Genes: TAZ1 [A0A1G4MES9_LACFM]

486. MLCL (2-18:1, 3-18:1, 4-16:1):PC (1-18:0, 2-16:1) acyltransferase, mitochondrial membrane, EC 2.3.1.23
   monolysocardiolipin (2-18:1, 3-18:1, 4-16:1) + phosphatidylcholine (1-18:0, 2-16:1) -> cardiolipin (1-16:1, 2-18:1, 3-18:1, 4-16:1) + 1-acylglycerophosphocholine (18:0)  (mitochondrial membrane)
   Genes: TAZ1 [A0A1G4MES9_LACFM]

487. MLCL (2-18:1, 3-18:1, 4-16:1):PC (1-18:1, 2-16:1) acyltransferase, mitochondrial membrane (reversible), EC 2.3.1.23
   cardiolipin (1-16:1, 2-18:1, 3-18:1, 4-16:1) + 1-acylglycerophosphocholine (18:1) -> monolysocardiolipin (2-18:1, 3-18:1, 4-16:1) + phosphatidylcholine (1-18:1, 2-16:1)  (mitochondrial membrane)
   Genes: TAZ1 [A0A1G4MES9_LACFM]

488. MLCL (2-18:1, 3-18:1, 4-16:1):PC (1-18:1, 2-16:1) acyltransferase, mitochondrial membrane, EC 2.3.1.23
   monolysocardiolipin (2-18:1, 3-18:1, 4-16:1) + phosphatidylcholine (1-18:1, 2-16:1) -> cardiolipin (1-16:1, 2-18:1, 3-18:1, 4-16:1) + 1-acylglycerophosphocholine (18:1)  (mitochondrial membrane)
   Genes: TAZ1 [A0A1G4MES9_LACFM]

489. MLCL (1-16:1, 2-18:1, 4-16:1):PC (1-16:0, 2-18:1) acyltransferase, mitochondrial membrane (reversible), EC 2.3.1.23
   cardiolipin (1-16:1, 2-18:1, 3-18:1, 4-16:1) + 1-acylglycerophosphocholine (16:0) -> monolysocardiolipin (1-16:1, 2-18:1, 4-16:1) + phosphatidylcholine (1-16:0, 2-18:1)  (mitochondrial membrane)
   Genes: TAZ1 [A0A1G4MES9_LACFM]

490. MLCL (1-16:1, 2-18:1, 4-16:1):PC (1-16:1, 2-18:1) acyltransferase, mitochondrial membrane, EC 2.3.1.23
   monolysocardiolipin (1-16:1, 2-18:1, 4-16:1) + phosphatidylcholine (1-16:1, 2-18:1) -> cardiolipin (1-16:1, 2-18:1, 3-18:1, 4-16:1) + 1-acylglycerophosphocholine (16:1)  (mitochondrial membrane)
   Genes: TAZ1 [A0A1G4MES9_LACFM]

491. MLCL (1-16:1, 2-18:1, 4-16:1):PC (1-16:1, 2-18:1) acyltransferase, mitochondrial membrane (reversible), EC 2.3.1.23
   cardiolipin (1-16:1, 2-18:1, 3-18:1, 4-16:1) + 1-acylglycerophosphocholine (16:1) -> monolysocardiolipin (1-16:1, 2-18:1, 4-16:1) + phosphatidylcholine (1-16:1, 2-18:1)  (mitochondrial membrane)
   Genes: TAZ1 [A0A1G4MES9_LACFM]

492. MLCL (1-16:1, 2-18:1, 4-16:1):PC (1-18:0, 2-18:1) acyltransferase, mitochondrial membrane, EC 2.3.1.23
   monolysocardiolipin (1-16:1, 2-18:1, 4-16:1) + phosphatidylcholine (1-18:0, 2-18:1) -> cardiolipin (1-16:1, 2-18:1, 3-18:1, 4-16:1) + 1-acylglycerophosphocholine (18:0)  (mitochondrial membrane)
   Genes: TAZ1 [A0A1G4MES9_LACFM]

493. MLCL (1-16:1, 2-18:1, 4-16:1):PC (1-18:0, 2-18:1) acyltransferase, mitochondrial membrane (reversible), EC 2.3.1.23
   cardiolipin (1-16:1, 2-18:1, 3-18:1, 4-16:1) + 1-acylglycerophosphocholine (18:0) -> monolysocardiolipin (1-16:1, 2-18:1, 4-16:1) + phosphatidylcholine (1-18:0, 2-18:1)  (mitochondrial membrane)
   Genes: TAZ1 [A0A1G4MES9_LACFM]

494. MLCL (1-16:1, 2-18:1, 4-16:1):PC (1-18:1, 2-18:1) acyltransferase, mitochondrial membrane, EC 2.3.1.23
   monolysocardiolipin (1-16:1, 2-18:1, 4-16:1) + phosphatidylcholine (1-18:1, 2-18:1) -> cardiolipin (1-16:1, 2-18:1, 3-18:1, 4-16:1) + 1-acylglycerophosphocholine (18:1)  (mitochondrial membrane)
   Genes: TAZ1 [A0A1G4MES9_LACFM]

495. MLCL (1-16:1, 2-18:1, 4-16:1):PC (1-18:1, 2-18:1) acyltransferase, mitochondrial membrane (reversible), EC 2.3.1.23
   cardiolipin (1-16:1, 2-18:1, 3-18:1, 4-16:1) + 1-acylglycerophosphocholine (18:1) -> monolysocardiolipin (1-16:1, 2-18:1, 4-16:1) + phosphatidylcholine (1-18:1, 2-18:1)  (mitochondrial membrane)
   Genes: TAZ1 [A0A1G4MES9_LACFM]

496. MLCL (2-18:1, 3-16:0, 4-16:1):PC (1-18:1, 2-18:1) acyltransferase, mitochondrial membrane, EC 2.3.1.23
   monolysocardiolipin (2-18:1, 3-16:0, 4-16:1) + phosphatidylcholine (1-18:1, 2-18:1) -> 1-acylglycerophosphocholine (18:1) + cardiolipin (1-18:1, 2-18:1, 3-16:0, 4-16:1)  (mitochondrial membrane)
   Genes: TAZ1 [A0A1G4MES9_LACFM]

497. MLCL (2-16:1, 3-16:0, 4-16:1):PC (1-18:1, 2-18:1) acyltransferase, mitochondrial membrane (reversible), EC 2.3.1.23
   cardiolipin (1-18:1, 2-16:1, 3-16:0, 4-16:1) + 1-acylglycerophosphocholine (18:1) -> monolysocardiolipin (2-16:1, 3-16:0, 4-16:1) + phosphatidylcholine (1-18:1, 2-18:1)  (mitochondrial membrane)
   Genes: TAZ1 [A0A1G4MES9_LACFM]

498. MLCL (2-18:1, 3-16:1, 4-16:1):PC (1-18:1, 2-18:1) acyltransferase, mitochondrial membrane, EC 2.3.1.23
   monolysocardiolipin (2-18:1, 3-16:1, 4-16:1) + phosphatidylcholine (1-18:1, 2-18:1) -> 1-acylglycerophosphocholine (18:1) + cardiolipin (1-18:1, 2-18:1, 3-16:1, 4-16:1)  (mitochondrial membrane)
   Genes: TAZ1 [A0A1G4MES9_LACFM]

499. MLCL (2-16:1, 3-16:0, 4-18:1):PC (1-18:1, 2-18:1) acyltransferase, mitochondrial membrane (reversible), EC 2.3.1.23
   cardiolipin (1-18:1, 2-16:1, 3-16:0, 4-18:1) + 1-acylglycerophosphocholine (18:1) -> monolysocardiolipin (2-16:1, 3-16:0, 4-18:1) + phosphatidylcholine (1-18:1, 2-18:1)  (mitochondrial membrane)
   Genes: TAZ1 [A0A1G4MES9_LACFM]

500. MLCL (2-18:1, 3-18:0, 4-16:1):PC (1-18:1, 2-18:1) acyltransferase, mitochondrial membrane, EC 2.3.1.23
   monolysocardiolipin (2-18:1, 3-18:0, 4-16:1) + phosphatidylcholine (1-18:1, 2-18:1) -> 1-acylglycerophosphocholine (18:1) + cardiolipin (1-18:1, 2-18:1, 3-18:0, 4-16:1)  (mitochondrial membrane)
   Genes: TAZ1 [A0A1G4MES9_LACFM]

501. MLCL (2-18:1, 3-16:0, 4-16:1):PC (1-18:1, 2-16:1) acyltransferase, mitochondrial membrane (reversible), EC 2.3.1.23
   cardiolipin (1-16:1, 2-18:1, 3-16:0, 4-16:1) + 1-acylglycerophosphocholine (18:1) -> monolysocardiolipin (2-18:1, 3-16:0, 4-16:1) + phosphatidylcholine (1-18:1, 2-16:1)  (mitochondrial membrane)
   Genes: TAZ1 [A0A1G4MES9_LACFM]

502. MLCL (2-18:1, 3-16:0, 4-16:1):PC (1-16:1, 2-16:1) acyltransferase, mitochondrial membrane, EC 2.3.1.23
   monolysocardiolipin (2-18:1, 3-16:0, 4-16:1) + phosphatidylcholine (1-16:1, 2-16:1) -> cardiolipin (1-16:1, 2-18:1, 3-16:0, 4-16:1) + 1-acylglycerophosphocholine (16:1)  (mitochondrial membrane)
   Genes: TAZ1 [A0A1G4MES9_LACFM]

503. MLCL (2-18:1, 3-16:0, 4-16:1):PC (1-16:0, 2-16:1) acyltransferase, mitochondrial membrane (reversible), EC 2.3.1.23
   cardiolipin (1-16:1, 2-18:1, 3-16:0, 4-16:1) + 1-acylglycerophosphocholine (16:0) -> monolysocardiolipin (2-18:1, 3-16:0, 4-16:1) + phosphatidylcholine (1-16:0, 2-16:1)  (mitochondrial membrane)
   Genes: TAZ1 [A0A1G4MES9_LACFM]

504. MLCL (2-18:1, 3-16:0, 4-16:1):PC (1-18:0, 2-16:1) acyltransferase, mitochondrial membrane, EC 2.3.1.23
   monolysocardiolipin (2-18:1, 3-16:0, 4-16:1) + phosphatidylcholine (1-18:0, 2-16:1) -> cardiolipin (1-16:1, 2-18:1, 3-16:0, 4-16:1) + 1-acylglycerophosphocholine (18:0)  (mitochondrial membrane)
   Genes: TAZ1 [A0A1G4MES9_LACFM]

505. MLCL (2-18:1, 3-16:0, 4-16:1):PC (1-16:1, 2-16:1) acyltransferase, mitochondrial membrane (reversible), EC 2.3.1.23
   cardiolipin (1-16:1, 2-18:1, 3-16:0, 4-16:1) + 1-acylglycerophosphocholine (16:1) -> monolysocardiolipin (2-18:1, 3-16:0, 4-16:1) + phosphatidylcholine (1-16:1, 2-16:1)  (mitochondrial membrane)
   Genes: TAZ1 [A0A1G4MES9_LACFM]

506. MLCL (2-18:1, 3-16:0, 4-16:1):PC (1-18:1, 2-16:1) acyltransferase, mitochondrial membrane, EC 2.3.1.23
   monolysocardiolipin (2-18:1, 3-16:0, 4-16:1) + phosphatidylcholine (1-18:1, 2-16:1) -> cardiolipin (1-16:1, 2-18:1, 3-16:0, 4-16:1) + 1-acylglycerophosphocholine (18:1)  (mitochondrial membrane)
   Genes: TAZ1 [A0A1G4MES9_LACFM]

507. MLCL (2-18:1, 3-16:0, 4-16:1):PC (1-18:1, 2-18:1) acyltransferase, mitochondrial membrane (reversible), EC 2.3.1.23
   1-acylglycerophosphocholine (18:1) + cardiolipin (1-18:1, 2-18:1, 3-16:0, 4-16:1) -> monolysocardiolipin (2-18:1, 3-16:0, 4-16:1) + phosphatidylcholine (1-18:1, 2-18:1)  (mitochondrial membrane)
   Genes: TAZ1 [A0A1G4MES9_LACFM]

508. MLCL (2-18:1, 3-16:0, 4-16:1):PC (1-16:0, 2-18:1) acyltransferase, mitochondrial membrane, EC 2.3.1.23
   monolysocardiolipin (2-18:1, 3-16:0, 4-16:1) + phosphatidylcholine (1-16:0, 2-18:1) -> 1-acylglycerophosphocholine (16:0) + cardiolipin (1-18:1, 2-18:1, 3-16:0, 4-16:1)  (mitochondrial membrane)
   Genes: TAZ1 [A0A1G4MES9_LACFM]

509. MLCL (2-18:1, 3-16:0, 4-16:1):PC (1-16:0, 2-18:1) acyltransferase, mitochondrial membrane (reversible), EC 2.3.1.23
   1-acylglycerophosphocholine (16:0) + cardiolipin (1-18:1, 2-18:1, 3-16:0, 4-16:1) -> monolysocardiolipin (2-18:1, 3-16:0, 4-16:1) + phosphatidylcholine (1-16:0, 2-18:1)  (mitochondrial membrane)
   Genes: TAZ1 [A0A1G4MES9_LACFM]

510. MLCL (2-18:1, 3-16:0, 4-16:1):PC (1-16:1, 2-18:1) acyltransferase, mitochondrial membrane, EC 2.3.1.23
   monolysocardiolipin (2-18:1, 3-16:0, 4-16:1) + phosphatidylcholine (1-16:1, 2-18:1) -> 1-acylglycerophosphocholine (16:1) + cardiolipin (1-18:1, 2-18:1, 3-16:0, 4-16:1)  (mitochondrial membrane)
   Genes: TAZ1 [A0A1G4MES9_LACFM]

511. MLCL (2-18:1, 3-16:0, 4-16:1):PC (1-16:1, 2-18:1) acyltransferase, mitochondrial membrane (reversible), EC 2.3.1.23
   1-acylglycerophosphocholine (16:1) + cardiolipin (1-18:1, 2-18:1, 3-16:0, 4-16:1) -> monolysocardiolipin (2-18:1, 3-16:0, 4-16:1) + phosphatidylcholine (1-16:1, 2-18:1)  (mitochondrial membrane)
   Genes: TAZ1 [A0A1G4MES9_LACFM]

512. MLCL (2-18:1, 3-16:1, 4-16:1):PC (1-16:1, 2-18:1) acyltransferase, mitochondrial membrane, EC 2.3.1.23
   monolysocardiolipin (2-18:1, 3-16:1, 4-16:1) + phosphatidylcholine (1-16:1, 2-18:1) -> 1-acylglycerophosphocholine (16:1) + cardiolipin (1-18:1, 2-18:1, 3-16:1, 4-16:1)  (mitochondrial membrane)
   Genes: TAZ1 [A0A1G4MES9_LACFM]

513. MLCL (2-18:1, 3-16:1, 4-16:1):PC (1-16:1, 2-18:1) acyltransferase, mitochondrial membrane (reversible), EC 2.3.1.23
   1-acylglycerophosphocholine (16:1) + cardiolipin (1-18:1, 2-18:1, 3-16:1, 4-16:1) -> monolysocardiolipin (2-18:1, 3-16:1, 4-16:1) + phosphatidylcholine (1-16:1, 2-18:1)  (mitochondrial membrane)
   Genes: TAZ1 [A0A1G4MES9_LACFM]

514. MLCL (2-18:1, 3-16:1, 4-16:1):PC (1-16:0, 2-18:1) acyltransferase, mitochondrial membrane, EC 2.3.1.23
   monolysocardiolipin (2-18:1, 3-16:1, 4-16:1) + phosphatidylcholine (1-16:0, 2-18:1) -> 1-acylglycerophosphocholine (16:0) + cardiolipin (1-18:1, 2-18:1, 3-16:1, 4-16:1)  (mitochondrial membrane)
   Genes: TAZ1 [A0A1G4MES9_LACFM]

515. MLCL (2-18:1, 3-16:1, 4-16:1):PC (1-16:0, 2-18:1) acyltransferase, mitochondrial membrane (reversible), EC 2.3.1.23
   1-acylglycerophosphocholine (16:0) + cardiolipin (1-18:1, 2-18:1, 3-16:1, 4-16:1) -> monolysocardiolipin (2-18:1, 3-16:1, 4-16:1) + phosphatidylcholine (1-16:0, 2-18:1)  (mitochondrial membrane)
   Genes: TAZ1 [A0A1G4MES9_LACFM]

516. MLCL (2-18:1, 3-16:1, 4-16:1):PC (1-18:0, 2-18:1) acyltransferase, mitochondrial membrane, EC 2.3.1.23
   monolysocardiolipin (2-18:1, 3-16:1, 4-16:1) + phosphatidylcholine (1-18:0, 2-18:1) -> 1-acylglycerophosphocholine (18:0) + cardiolipin (1-18:1, 2-18:1, 3-16:1, 4-16:1)  (mitochondrial membrane)
   Genes: TAZ1 [A0A1G4MES9_LACFM]

517. MLCL (2-18:1, 3-16:0, 4-16:1):PC (1-18:0, 2-18:1) acyltransferase, mitochondrial membrane (reversible), EC 2.3.1.23
   1-acylglycerophosphocholine (18:0) + cardiolipin (1-18:1, 2-18:1, 3-16:0, 4-16:1) -> monolysocardiolipin (2-18:1, 3-16:0, 4-16:1) + phosphatidylcholine (1-18:0, 2-18:1)  (mitochondrial membrane)
   Genes: TAZ1 [A0A1G4MES9_LACFM]

518. MLCL (2-18:1, 3-18:0, 4-16:1):PC (1-18:0, 2-18:1) acyltransferase, mitochondrial membrane, EC 2.3.1.23
   monolysocardiolipin (2-18:1, 3-18:0, 4-16:1) + phosphatidylcholine (1-18:0, 2-18:1) -> 1-acylglycerophosphocholine (18:0) + cardiolipin (1-18:1, 2-18:1, 3-18:0, 4-16:1)  (mitochondrial membrane)
   Genes: TAZ1 [A0A1G4MES9_LACFM]

519. MLCL (2-18:1, 3-16:1, 4-16:1):PC (1-18:0, 2-18:1) acyltransferase, mitochondrial membrane (reversible), EC 2.3.1.23
   1-acylglycerophosphocholine (18:0) + cardiolipin (1-18:1, 2-18:1, 3-16:1, 4-16:1) -> monolysocardiolipin (2-18:1, 3-16:1, 4-16:1) + phosphatidylcholine (1-18:0, 2-18:1)  (mitochondrial membrane)
   Genes: TAZ1 [A0A1G4MES9_LACFM]

520. MLCL (2-18:1, 3-18:1, 4-16:1):PC (1-18:0, 2-18:1) acyltransferase, mitochondrial membrane, EC 2.3.1.23
   monolysocardiolipin (2-18:1, 3-18:1, 4-16:1) + phosphatidylcholine (1-18:0, 2-18:1) -> 1-acylglycerophosphocholine (18:0) + cardiolipin (1-18:1, 2-18:1, 3-18:1, 4-16:1)  (mitochondrial membrane)
   Genes: TAZ1 [A0A1G4MES9_LACFM]

521. MLCL (2-18:1, 3-18:0, 4-16:1):PC (1-18:0, 2-16:1) acyltransferase, mitochondrial membrane (reversible), EC 2.3.1.23
   cardiolipin (1-16:1, 2-18:1, 3-18:0, 4-16:1) + 1-acylglycerophosphocholine (18:0) -> monolysocardiolipin (2-18:1, 3-18:0, 4-16:1) + phosphatidylcholine (1-18:0, 2-16:1)  (mitochondrial membrane)
   Genes: TAZ1 [A0A1G4MES9_LACFM]

522. MLCL (2-18:1, 3-18:0, 4-16:1):PC (1-16:0, 2-16:1) acyltransferase, mitochondrial membrane, EC 2.3.1.23
   monolysocardiolipin (2-18:1, 3-18:0, 4-16:1) + phosphatidylcholine (1-16:0, 2-16:1) -> cardiolipin (1-16:1, 2-18:1, 3-18:0, 4-16:1) + 1-acylglycerophosphocholine (16:0)  (mitochondrial membrane)
   Genes: TAZ1 [A0A1G4MES9_LACFM]

523. CL (1-16:1, 2-18:1, 3-18:0, 4-16:1) phospholipase (3-position), mitochondrial membrane, EC 3.5.1.-
   H2O + cardiolipin (1-16:1, 2-18:1, 3-18:0, 4-16:1) -> H+ + stearate + monolysocardiolipin (1-16:1, 2-18:1, 4-16:1)  (mitochondrial membrane)
   Genes: CLD1 [A0A1G4MIU6_LACFM]

524. MLCL (2-18:1, 3-18:0, 4-16:1):PC (1-16:0, 2-16:1) acyltransferase, mitochondrial membrane (reversible), EC 2.3.1.23
   cardiolipin (1-16:1, 2-18:1, 3-18:0, 4-16:1) + 1-acylglycerophosphocholine (16:0) -> monolysocardiolipin (2-18:1, 3-18:0, 4-16:1) + phosphatidylcholine (1-16:0, 2-16:1)  (mitochondrial membrane)
   Genes: TAZ1 [A0A1G4MES9_LACFM]

525. MLCL (2-18:1, 3-18:0, 4-16:1):PC (1-16:1, 2-16:1) acyltransferase, mitochondrial membrane, EC 2.3.1.23
   monolysocardiolipin (2-18:1, 3-18:0, 4-16:1) + phosphatidylcholine (1-16:1, 2-16:1) -> cardiolipin (1-16:1, 2-18:1, 3-18:0, 4-16:1) + 1-acylglycerophosphocholine (16:1)  (mitochondrial membrane)
   Genes: TAZ1 [A0A1G4MES9_LACFM]

526. MLCL (2-18:1, 3-18:0, 4-16:1):PC (1-16:1, 2-16:1) acyltransferase, mitochondrial membrane (reversible), EC 2.3.1.23
   cardiolipin (1-16:1, 2-18:1, 3-18:0, 4-16:1) + 1-acylglycerophosphocholine (16:1) -> monolysocardiolipin (2-18:1, 3-18:0, 4-16:1) + phosphatidylcholine (1-16:1, 2-16:1)  (mitochondrial membrane)
   Genes: TAZ1 [A0A1G4MES9_LACFM]

527. MLCL (2-18:1, 3-18:0, 4-16:1):PC (1-18:0, 2-16:1) acyltransferase, mitochondrial membrane, EC 2.3.1.23
   monolysocardiolipin (2-18:1, 3-18:0, 4-16:1) + phosphatidylcholine (1-18:0, 2-16:1) -> cardiolipin (1-16:1, 2-18:1, 3-18:0, 4-16:1) + 1-acylglycerophosphocholine (18:0)  (mitochondrial membrane)
   Genes: TAZ1 [A0A1G4MES9_LACFM]

528. MLCL (2-18:1, 3-18:0, 4-16:1):PC (1-18:1, 2-16:1) acyltransferase, mitochondrial membrane (reversible), EC 2.3.1.23
   cardiolipin (1-16:1, 2-18:1, 3-18:0, 4-16:1) + 1-acylglycerophosphocholine (18:1) -> monolysocardiolipin (2-18:1, 3-18:0, 4-16:1) + phosphatidylcholine (1-18:1, 2-16:1)  (mitochondrial membrane)
   Genes: TAZ1 [A0A1G4MES9_LACFM]

529. MLCL (2-18:1, 3-18:0, 4-16:1):PC (1-18:1, 2-16:1) acyltransferase, mitochondrial membrane, EC 2.3.1.23
   monolysocardiolipin (2-18:1, 3-18:0, 4-16:1) + phosphatidylcholine (1-18:1, 2-16:1) -> cardiolipin (1-16:1, 2-18:1, 3-18:0, 4-16:1) + 1-acylglycerophosphocholine (18:1)  (mitochondrial membrane)
   Genes: TAZ1 [A0A1G4MES9_LACFM]

530. MLCL (2-18:1, 3-16:1, 4-16:1):PC (1-18:1, 2-18:1) acyltransferase, mitochondrial membrane (reversible), EC 2.3.1.23
   1-acylglycerophosphocholine (18:1) + cardiolipin (1-18:1, 2-18:1, 3-16:1, 4-16:1) -> monolysocardiolipin (2-18:1, 3-16:1, 4-16:1) + phosphatidylcholine (1-18:1, 2-18:1)  (mitochondrial membrane)
   Genes: TAZ1 [A0A1G4MES9_LACFM]

531. MLCL (2-18:1, 3-18:1, 4-16:1):PC (1-18:1, 2-18:1) acyltransferase, mitochondrial membrane, EC 2.3.1.23
   monolysocardiolipin (2-18:1, 3-18:1, 4-16:1) + phosphatidylcholine (1-18:1, 2-18:1) -> 1-acylglycerophosphocholine (18:1) + cardiolipin (1-18:1, 2-18:1, 3-18:1, 4-16:1)  (mitochondrial membrane)
   Genes: TAZ1 [A0A1G4MES9_LACFM]

532. MLCL (2-18:1, 3-18:0, 4-16:1):PC (1-18:1, 2-18:1) acyltransferase, mitochondrial membrane (reversible), EC 2.3.1.23
   1-acylglycerophosphocholine (18:1) + cardiolipin (1-18:1, 2-18:1, 3-18:0, 4-16:1) -> monolysocardiolipin (2-18:1, 3-18:0, 4-16:1) + phosphatidylcholine (1-18:1, 2-18:1)  (mitochondrial membrane)
   Genes: TAZ1 [A0A1G4MES9_LACFM]

533. MLCL (2-18:1, 3-18:0, 4-16:1):PC (1-16:0, 2-18:1) acyltransferase, mitochondrial membrane, EC 2.3.1.23
   monolysocardiolipin (2-18:1, 3-18:0, 4-16:1) + phosphatidylcholine (1-16:0, 2-18:1) -> 1-acylglycerophosphocholine (16:0) + cardiolipin (1-18:1, 2-18:1, 3-18:0, 4-16:1)  (mitochondrial membrane)
   Genes: TAZ1 [A0A1G4MES9_LACFM]

534. MLCL (2-18:1, 3-18:0, 4-16:1):PC (1-16:0, 2-18:1) acyltransferase, mitochondrial membrane (reversible), EC 2.3.1.23
   1-acylglycerophosphocholine (16:0) + cardiolipin (1-18:1, 2-18:1, 3-18:0, 4-16:1) -> monolysocardiolipin (2-18:1, 3-18:0, 4-16:1) + phosphatidylcholine (1-16:0, 2-18:1)  (mitochondrial membrane)
   Genes: TAZ1 [A0A1G4MES9_LACFM]

535. MLCL (2-18:1, 3-18:0, 4-16:1):PC (1-16:1, 2-18:1) acyltransferase, mitochondrial membrane, EC 2.3.1.23
   monolysocardiolipin (2-18:1, 3-18:0, 4-16:1) + phosphatidylcholine (1-16:1, 2-18:1) -> 1-acylglycerophosphocholine (16:1) + cardiolipin (1-18:1, 2-18:1, 3-18:0, 4-16:1)  (mitochondrial membrane)
   Genes: TAZ1 [A0A1G4MES9_LACFM]

536. MLCL (2-18:1, 3-18:0, 4-16:1):PC (1-16:1, 2-18:1) acyltransferase, mitochondrial membrane (reversible), EC 2.3.1.23
   1-acylglycerophosphocholine (16:1) + cardiolipin (1-18:1, 2-18:1, 3-18:0, 4-16:1) -> monolysocardiolipin (2-18:1, 3-18:0, 4-16:1) + phosphatidylcholine (1-16:1, 2-18:1)  (mitochondrial membrane)
   Genes: TAZ1 [A0A1G4MES9_LACFM]

537. MLCL (2-18:1, 3-18:1, 4-16:1):PC (1-16:1, 2-18:1) acyltransferase, mitochondrial membrane, EC 2.3.1.23
   monolysocardiolipin (2-18:1, 3-18:1, 4-16:1) + phosphatidylcholine (1-16:1, 2-18:1) -> 1-acylglycerophosphocholine (16:1) + cardiolipin (1-18:1, 2-18:1, 3-18:1, 4-16:1)  (mitochondrial membrane)
   Genes: TAZ1 [A0A1G4MES9_LACFM]

538. MLCL (2-18:1, 3-18:1, 4-16:1):PC (1-16:1, 2-18:1) acyltransferase, mitochondrial membrane (reversible), EC 2.3.1.23
   1-acylglycerophosphocholine (16:1) + cardiolipin (1-18:1, 2-18:1, 3-18:1, 4-16:1) -> monolysocardiolipin (2-18:1, 3-18:1, 4-16:1) + phosphatidylcholine (1-16:1, 2-18:1)  (mitochondrial membrane)
   Genes: TAZ1 [A0A1G4MES9_LACFM]

539. MLCL (2-18:1, 3-18:1, 4-16:1):PC (1-16:0, 2-18:1) acyltransferase, mitochondrial membrane, EC 2.3.1.23
   monolysocardiolipin (2-18:1, 3-18:1, 4-16:1) + phosphatidylcholine (1-16:0, 2-18:1) -> 1-acylglycerophosphocholine (16:0) + cardiolipin (1-18:1, 2-18:1, 3-18:1, 4-16:1)  (mitochondrial membrane)
   Genes: TAZ1 [A0A1G4MES9_LACFM]

540. MLCL (2-18:1, 3-18:1, 4-16:1):PC (1-16:0, 2-18:1) acyltransferase, mitochondrial membrane (reversible), EC 2.3.1.23
   1-acylglycerophosphocholine (16:0) + cardiolipin (1-18:1, 2-18:1, 3-18:1, 4-16:1) -> monolysocardiolipin (2-18:1, 3-18:1, 4-16:1) + phosphatidylcholine (1-16:0, 2-18:1)  (mitochondrial membrane)
   Genes: TAZ1 [A0A1G4MES9_LACFM]

541. MLCL (2-18:1, 3-16:0, 4-18:1):PC (1-16:0, 2-18:1) acyltransferase, mitochondrial membrane, EC 2.3.1.23
   monolysocardiolipin (2-18:1, 3-16:0, 4-18:1) + phosphatidylcholine (1-16:0, 2-18:1) -> 1-acylglycerophosphocholine (16:0) + cardiolipin (1-18:1, 2-18:1, 3-16:0, 4-18:1)  (mitochondrial membrane)
   Genes: TAZ1 [A0A1G4MES9_LACFM]

542. MLCL (2-18:1, 3-16:0, 4-18:1):PC (1-16:0, 2-16:1) acyltransferase, mitochondrial membrane (reversible), EC 2.3.1.23
   cardiolipin (1-16:1, 2-18:1, 3-16:0, 4-18:1) + 1-acylglycerophosphocholine (16:0) -> monolysocardiolipin (2-18:1, 3-16:0, 4-18:1) + phosphatidylcholine (1-16:0, 2-16:1)  (mitochondrial membrane)
   Genes: TAZ1 [A0A1G4MES9_LACFM]

543. MLCL (2-18:1, 3-16:0, 4-18:1):PC (1-16:0, 2-16:1) acyltransferase, mitochondrial membrane, EC 2.3.1.23
   monolysocardiolipin (2-18:1, 3-16:0, 4-18:1) + phosphatidylcholine (1-16:0, 2-16:1) -> cardiolipin (1-16:1, 2-18:1, 3-16:0, 4-18:1) + 1-acylglycerophosphocholine (16:0)  (mitochondrial membrane)
   Genes: TAZ1 [A0A1G4MES9_LACFM]

544. CL (1-16:1, 2-18:1, 3-16:0, 4-18:1) phospholipase (3-position), mitochondrial membrane, EC 3.5.1.-
   H2O + cardiolipin (1-16:1, 2-18:1, 3-16:0, 4-18:1) -> H+ + palmitate + monolysocardiolipin (1-16:1, 2-18:1, 4-18:1)  (mitochondrial membrane)
   Genes: CLD1 [A0A1G4MIU6_LACFM]

545. MLCL (1-16:1, 2-18:1, 4-18:1):PC (1-16:0, 2-16:1) acyltransferase, mitochondrial membrane, EC 2.3.1.23
   monolysocardiolipin (1-16:1, 2-18:1, 4-18:1) + phosphatidylcholine (1-16:0, 2-16:1) -> cardiolipin (1-16:1, 2-18:1, 3-16:1, 4-18:1) + 1-acylglycerophosphocholine (16:0)  (mitochondrial membrane)
   Genes: TAZ1 [A0A1G4MES9_LACFM]

546. MLCL (2-18:1, 3-16:1, 4-18:1):PC (1-16:0, 2-16:1) acyltransferase, mitochondrial membrane (reversible), EC 2.3.1.23
   cardiolipin (1-16:1, 2-18:1, 3-16:1, 4-18:1) + 1-acylglycerophosphocholine (16:0) -> monolysocardiolipin (2-18:1, 3-16:1, 4-18:1) + phosphatidylcholine (1-16:0, 2-16:1)  (mitochondrial membrane)
   Genes: TAZ1 [A0A1G4MES9_LACFM]

547. MLCL (2-18:1, 3-16:1, 4-18:1):PC (1-16:0, 2-16:1) acyltransferase, mitochondrial membrane, EC 2.3.1.23
   monolysocardiolipin (2-18:1, 3-16:1, 4-18:1) + phosphatidylcholine (1-16:0, 2-16:1) -> cardiolipin (1-16:1, 2-18:1, 3-16:1, 4-18:1) + 1-acylglycerophosphocholine (16:0)  (mitochondrial membrane)
   Genes: TAZ1 [A0A1G4MES9_LACFM]

548. MLCL (2-18:1, 3-16:1, 4-18:1):PC (1-16:1, 2-16:1) acyltransferase, mitochondrial membrane (reversible), EC 2.3.1.23
   cardiolipin (1-16:1, 2-18:1, 3-16:1, 4-18:1) + 1-acylglycerophosphocholine (16:1) -> monolysocardiolipin (2-18:1, 3-16:1, 4-18:1) + phosphatidylcholine (1-16:1, 2-16:1)  (mitochondrial membrane)
   Genes: TAZ1 [A0A1G4MES9_LACFM]

549. MLCL (2-18:1, 3-16:1, 4-18:1):PC (1-16:1, 2-16:1) acyltransferase, mitochondrial membrane, EC 2.3.1.23
   monolysocardiolipin (2-18:1, 3-16:1, 4-18:1) + phosphatidylcholine (1-16:1, 2-16:1) -> cardiolipin (1-16:1, 2-18:1, 3-16:1, 4-18:1) + 1-acylglycerophosphocholine (16:1)  (mitochondrial membrane)
   Genes: TAZ1 [A0A1G4MES9_LACFM]

550. MLCL (2-18:1, 3-16:1, 4-18:1):PC (1-18:0, 2-16:1) acyltransferase, mitochondrial membrane (reversible), EC 2.3.1.23
   cardiolipin (1-16:1, 2-18:1, 3-16:1, 4-18:1) + 1-acylglycerophosphocholine (18:0) -> monolysocardiolipin (2-18:1, 3-16:1, 4-18:1) + phosphatidylcholine (1-18:0, 2-16:1)  (mitochondrial membrane)
   Genes: TAZ1 [A0A1G4MES9_LACFM]

551. MLCL (2-18:1, 3-16:1, 4-18:1):PC (1-18:0, 2-16:1) acyltransferase, mitochondrial membrane, EC 2.3.1.23
   monolysocardiolipin (2-18:1, 3-16:1, 4-18:1) + phosphatidylcholine (1-18:0, 2-16:1) -> cardiolipin (1-16:1, 2-18:1, 3-16:1, 4-18:1) + 1-acylglycerophosphocholine (18:0)  (mitochondrial membrane)
   Genes: TAZ1 [A0A1G4MES9_LACFM]

552. MLCL (2-18:1, 3-16:1, 4-18:1):PC (1-18:1, 2-16:1) acyltransferase, mitochondrial membrane (reversible), EC 2.3.1.23
   cardiolipin (1-16:1, 2-18:1, 3-16:1, 4-18:1) + 1-acylglycerophosphocholine (18:1) -> monolysocardiolipin (2-18:1, 3-16:1, 4-18:1) + phosphatidylcholine (1-18:1, 2-16:1)  (mitochondrial membrane)
   Genes: TAZ1 [A0A1G4MES9_LACFM]

553. MLCL (2-18:1, 3-16:1, 4-18:1):PC (1-18:1, 2-16:1) acyltransferase, mitochondrial membrane, EC 2.3.1.23
   monolysocardiolipin (2-18:1, 3-16:1, 4-18:1) + phosphatidylcholine (1-18:1, 2-16:1) -> cardiolipin (1-16:1, 2-18:1, 3-16:1, 4-18:1) + 1-acylglycerophosphocholine (18:1)  (mitochondrial membrane)
   Genes: TAZ1 [A0A1G4MES9_LACFM]

554. MLCL (1-16:1, 2-18:1, 4-18:1):PC (1-16:0, 2-16:1) acyltransferase, mitochondrial membrane (reversible), EC 2.3.1.23
   cardiolipin (1-16:1, 2-18:1, 3-16:1, 4-18:1) + 1-acylglycerophosphocholine (16:0) -> monolysocardiolipin (1-16:1, 2-18:1, 4-18:1) + phosphatidylcholine (1-16:0, 2-16:1)  (mitochondrial membrane)
   Genes: TAZ1 [A0A1G4MES9_LACFM]

555. MLCL (1-16:1, 2-18:1, 4-18:1):PC (1-16:1, 2-16:1) acyltransferase, mitochondrial membrane, EC 2.3.1.23
   monolysocardiolipin (1-16:1, 2-18:1, 4-18:1) + phosphatidylcholine (1-16:1, 2-16:1) -> cardiolipin (1-16:1, 2-18:1, 3-16:1, 4-18:1) + 1-acylglycerophosphocholine (16:1)  (mitochondrial membrane)
   Genes: TAZ1 [A0A1G4MES9_LACFM]

556. MLCL (1-16:1, 2-18:1, 4-18:1):PC (1-16:1, 2-16:1) acyltransferase, mitochondrial membrane (reversible), EC 2.3.1.23
   cardiolipin (1-16:1, 2-18:1, 3-16:1, 4-18:1) + 1-acylglycerophosphocholine (16:1) -> monolysocardiolipin (1-16:1, 2-18:1, 4-18:1) + phosphatidylcholine (1-16:1, 2-16:1)  (mitochondrial membrane)
   Genes: TAZ1 [A0A1G4MES9_LACFM]

557. MLCL (1-16:1, 2-18:1, 4-18:1):PC (1-18:0, 2-16:1) acyltransferase, mitochondrial membrane, EC 2.3.1.23
   monolysocardiolipin (1-16:1, 2-18:1, 4-18:1) + phosphatidylcholine (1-18:0, 2-16:1) -> cardiolipin (1-16:1, 2-18:1, 3-16:1, 4-18:1) + 1-acylglycerophosphocholine (18:0)  (mitochondrial membrane)
   Genes: TAZ1 [A0A1G4MES9_LACFM]

558. MLCL (1-16:1, 2-18:1, 4-18:1):PC (1-18:0, 2-16:1) acyltransferase, mitochondrial membrane (reversible), EC 2.3.1.23
   cardiolipin (1-16:1, 2-18:1, 3-16:1, 4-18:1) + 1-acylglycerophosphocholine (18:0) -> monolysocardiolipin (1-16:1, 2-18:1, 4-18:1) + phosphatidylcholine (1-18:0, 2-16:1)  (mitochondrial membrane)
   Genes: TAZ1 [A0A1G4MES9_LACFM]

559. MLCL (1-16:1, 2-18:1, 4-18:1):PC (1-18:1, 2-16:1) acyltransferase, mitochondrial membrane, EC 2.3.1.23
   monolysocardiolipin (1-16:1, 2-18:1, 4-18:1) + phosphatidylcholine (1-18:1, 2-16:1) -> cardiolipin (1-16:1, 2-18:1, 3-16:1, 4-18:1) + 1-acylglycerophosphocholine (18:1)  (mitochondrial membrane)
   Genes: TAZ1 [A0A1G4MES9_LACFM]

560. MLCL (1-16:1, 2-18:1, 4-18:1):PC (1-18:1, 2-16:1) acyltransferase, mitochondrial membrane (reversible), EC 2.3.1.23
   cardiolipin (1-16:1, 2-18:1, 3-16:1, 4-18:1) + 1-acylglycerophosphocholine (18:1) -> monolysocardiolipin (1-16:1, 2-18:1, 4-18:1) + phosphatidylcholine (1-18:1, 2-16:1)  (mitochondrial membrane)
   Genes: TAZ1 [A0A1G4MES9_LACFM]

561. MLCL (1-16:1, 2-18:1, 4-18:1):PC (1-16:0, 2-18:1) acyltransferase, mitochondrial membrane, EC 2.3.1.23
   monolysocardiolipin (1-16:1, 2-18:1, 4-18:1) + phosphatidylcholine (1-16:0, 2-18:1) -> 1-acylglycerophosphocholine (16:0) + cardiolipin (1-16:1, 2-18:1, 3-18:1, 4-18:1)  (mitochondrial membrane)
   Genes: TAZ1 [A0A1G4MES9_LACFM]

562. MLCL (2-18:1, 3-16:0, 4-18:1):PC (1-16:0, 2-18:1) acyltransferase, mitochondrial membrane (reversible), EC 2.3.1.23
   1-acylglycerophosphocholine (16:0) + cardiolipin (1-18:1, 2-18:1, 3-16:0, 4-18:1) -> monolysocardiolipin (2-18:1, 3-16:0, 4-18:1) + phosphatidylcholine (1-16:0, 2-18:1)  (mitochondrial membrane)
   Genes: TAZ1 [A0A1G4MES9_LACFM]

563. MLCL (2-18:1, 3-16:0, 4-18:1):PC (1-16:1, 2-16:1) acyltransferase, mitochondrial membrane, EC 2.3.1.23
   monolysocardiolipin (2-18:1, 3-16:0, 4-18:1) + phosphatidylcholine (1-16:1, 2-16:1) -> cardiolipin (1-16:1, 2-18:1, 3-16:0, 4-18:1) + 1-acylglycerophosphocholine (16:1)  (mitochondrial membrane)
   Genes: TAZ1 [A0A1G4MES9_LACFM]

564. MLCL (2-18:1, 3-16:0, 4-18:1):PC (1-16:1, 2-16:1) acyltransferase, mitochondrial membrane (reversible), EC 2.3.1.23
   cardiolipin (1-16:1, 2-18:1, 3-16:0, 4-18:1) + 1-acylglycerophosphocholine (16:1) -> monolysocardiolipin (2-18:1, 3-16:0, 4-18:1) + phosphatidylcholine (1-16:1, 2-16:1)  (mitochondrial membrane)
   Genes: TAZ1 [A0A1G4MES9_LACFM]

565. MLCL (2-18:1, 3-16:0, 4-18:1):PC (1-18:0, 2-16:1) acyltransferase, mitochondrial membrane, EC 2.3.1.23
   monolysocardiolipin (2-18:1, 3-16:0, 4-18:1) + phosphatidylcholine (1-18:0, 2-16:1) -> cardiolipin (1-16:1, 2-18:1, 3-16:0, 4-18:1) + 1-acylglycerophosphocholine (18:0)  (mitochondrial membrane)
   Genes: TAZ1 [A0A1G4MES9_LACFM]

566. MLCL (2-18:1, 3-16:0, 4-18:1):PC (1-18:0, 2-16:1) acyltransferase, mitochondrial membrane (reversible), EC 2.3.1.23
   cardiolipin (1-16:1, 2-18:1, 3-16:0, 4-18:1) + 1-acylglycerophosphocholine (18:0) -> monolysocardiolipin (2-18:1, 3-16:0, 4-18:1) + phosphatidylcholine (1-18:0, 2-16:1)  (mitochondrial membrane)
   Genes: TAZ1 [A0A1G4MES9_LACFM]

567. MLCL (2-18:1, 3-16:0, 4-18:1):PC (1-18:1, 2-16:1) acyltransferase, mitochondrial membrane, EC 2.3.1.23
   monolysocardiolipin (2-18:1, 3-16:0, 4-18:1) + phosphatidylcholine (1-18:1, 2-16:1) -> cardiolipin (1-16:1, 2-18:1, 3-16:0, 4-18:1) + 1-acylglycerophosphocholine (18:1)  (mitochondrial membrane)
   Genes: TAZ1 [A0A1G4MES9_LACFM]

568. MLCL (2-18:1, 3-16:0, 4-18:1):PC (1-18:1, 2-16:1) acyltransferase, mitochondrial membrane (reversible), EC 2.3.1.23
   cardiolipin (1-16:1, 2-18:1, 3-16:0, 4-18:1) + 1-acylglycerophosphocholine (18:1) -> monolysocardiolipin (2-18:1, 3-16:0, 4-18:1) + phosphatidylcholine (1-18:1, 2-16:1)  (mitochondrial membrane)
   Genes: TAZ1 [A0A1G4MES9_LACFM]

569. MLCL (2-18:1, 3-16:0, 4-18:1):PC (1-16:1, 2-18:1) acyltransferase, mitochondrial membrane, EC 2.3.1.23
   monolysocardiolipin (2-18:1, 3-16:0, 4-18:1) + phosphatidylcholine (1-16:1, 2-18:1) -> 1-acylglycerophosphocholine (16:1) + cardiolipin (1-18:1, 2-18:1, 3-16:0, 4-18:1)  (mitochondrial membrane)
   Genes: TAZ1 [A0A1G4MES9_LACFM]

570. MLCL (2-18:1, 3-16:0, 4-18:1):PC (1-16:1, 2-18:1) acyltransferase, mitochondrial membrane (reversible), EC 2.3.1.23
   1-acylglycerophosphocholine (16:1) + cardiolipin (1-18:1, 2-18:1, 3-16:0, 4-18:1) -> monolysocardiolipin (2-18:1, 3-16:0, 4-18:1) + phosphatidylcholine (1-16:1, 2-18:1)  (mitochondrial membrane)
   Genes: TAZ1 [A0A1G4MES9_LACFM]

571. MLCL (2-18:1, 3-16:0, 4-18:1):PC (1-18:0, 2-18:1) acyltransferase, mitochondrial membrane, EC 2.3.1.23
   monolysocardiolipin (2-18:1, 3-16:0, 4-18:1) + phosphatidylcholine (1-18:0, 2-18:1) -> 1-acylglycerophosphocholine (18:0) + cardiolipin (1-18:1, 2-18:1, 3-16:0, 4-18:1)  (mitochondrial membrane)
   Genes: TAZ1 [A0A1G4MES9_LACFM]

572. MLCL (2-18:1, 3-18:0, 4-16:1):PC (1-18:0, 2-18:1) acyltransferase, mitochondrial membrane (reversible), EC 2.3.1.23
   1-acylglycerophosphocholine (18:0) + cardiolipin (1-18:1, 2-18:1, 3-18:0, 4-16:1) -> monolysocardiolipin (2-18:1, 3-18:0, 4-16:1) + phosphatidylcholine (1-18:0, 2-18:1)  (mitochondrial membrane)
   Genes: TAZ1 [A0A1G4MES9_LACFM]

573. MLCL (2-18:1, 3-16:1, 4-18:1):PC (1-18:0, 2-18:1) acyltransferase, mitochondrial membrane, EC 2.3.1.23
   monolysocardiolipin (2-18:1, 3-16:1, 4-18:1) + phosphatidylcholine (1-18:0, 2-18:1) -> 1-acylglycerophosphocholine (18:0) + cardiolipin (1-18:1, 2-18:1, 3-16:1, 4-18:1)  (mitochondrial membrane)
   Genes: TAZ1 [A0A1G4MES9_LACFM]

574. MLCL (2-18:1, 3-18:1, 4-16:1):PC (1-18:0, 2-18:1) acyltransferase, mitochondrial membrane (reversible), EC 2.3.1.23
   1-acylglycerophosphocholine (18:0) + cardiolipin (1-18:1, 2-18:1, 3-18:1, 4-16:1) -> monolysocardiolipin (2-18:1, 3-18:1, 4-16:1) + phosphatidylcholine (1-18:0, 2-18:1)  (mitochondrial membrane)
   Genes: TAZ1 [A0A1G4MES9_LACFM]

575. MLCL (1-16:0, 2-16:1, 4-16:1):PC (1-18:0, 2-18:1) acyltransferase, mitochondrial membrane, EC 2.3.1.23
   monolysocardiolipin (1-16:0, 2-16:1, 4-16:1) + phosphatidylcholine (1-18:0, 2-18:1) -> cardiolipin (1-16:0, 2-16:1, 3-18:1, 4-16:1) + 1-acylglycerophosphocholine (18:0)  (mitochondrial membrane)
   Genes: TAZ1 [A0A1G4MES9_LACFM]

Subsystem: Glycerophospholipid metabolism